Organism: Paucilactobacillus oligofermentans DSM 15707 = LMG 22743. Proteins placed by automatic annotation (unreviewed entries).

Sub-pathway: malonyl-CoA from acetyl-CoA
Step 1 of 1: acetyl-CoA carboxytransferase (EC 2.1.3.15). Genes: FC70_GL000243 (A0A0R1RLV9)
  N(6)-carboxybiotinyl-L-lysyl-[protein] + acetyl-CoA = N(6)-biotinyl-L-lysyl-[protein] + malonyl-CoA [RHEA:54728]

Pathway: malonyl-CoA biosynthesis (lipid metabolism) in Paucilactobacillus oligofermentans DSM 15707 = LMG 22743.
